Guanine degradation in Calypte anna

Class: Purine metabolism. Proteins placed by automatic annotation (unreviewed entries).

Sub-pathway: xanthine from guanine
Step 1 of 1: guanine deaminase (EC 3.5.4.3). Genes: N300_09209 (A0A091HMW8)
  guanine + H2O + H(+) = xanthine + NH4(+) [RHEA:14665]
